MapMan bin: Chromatin organisation > DNA methylation > RNA-directed DNA methylation (RdDM) pathway > non-canonical RdDM pathway
Species: Punica granatum
Database: MapMan bin assignment (PLAZA 5.0)
Identifier: 12.5.1.15
Parent bin: Chromatin organisation > DNA methylation > RNA-directed DNA methylation (RdDM) pathway
Child terms with annotated genes: Chromatin organisation > DNA methylation > RNA-directed DNA methylation (RdDM) pathway > non-canonical RdDM pathway > protein factor (NERD) (2); Chromatin organisation > DNA methylation > RNA-directed DNA methylation (RdDM) pathway > non-canonical RdDM pathway > siRNA-binding factor (AGO2) (1)

Chromatin organisation > DNA methylation > RNA-directed DNA methylation (RdDM) pathway > non-canonical RdDM pathway > protein factor (NERD) (2):
- PGR102G2187
- PGR042G1088

Chromatin organisation > DNA methylation > RNA-directed DNA methylation (RdDM) pathway > non-canonical RdDM pathway > siRNA-binding factor (AGO2) (1):
PGR083G1759
